A KEGG organism pathway
Organism: Castellaniella defragrans (Prokaryotes > Bacteria > Betaproteobacteria > Castellaniella)
The steps and any description are KEGG's general ones. This genome's genes are matched to them by orthology.

Genes:
- BN940_03816: DNA polymerase III epsilon subunit [K02342; EC 2.7.7.7]
- BN940_17551: DNA polymerase III epsilon subunit [K02342; EC 2.7.7.7]
- BN940_12341: DNA polymerase III alpha subunit [K02337; EC 2.7.7.7]
- BN940_04371: DNA polymerase III subunits gamma and tau [K02343; EC 2.7.7.7]
- BN940_10036: DNA polymerase III delta prime subunit [K02341; EC 2.7.7.7]
- BN940_05756: DNA polymerase III delta subunit [K02340; EC 2.7.7.7]
- BN940_05496: DNA polymerase III chi subunit [K02339; EC 2.7.7.7]
- BN940_00916: DNA polymerase III beta subunit [K02338; EC 2.7.7.7]
- BN940_12581: Replicative DNA helicase [K02314; EC 5.6.2.3]
- BN940_08426: DNA primase [K02316; EC 2.7.7.101]
- BN940_01916: Single-stranded DNA-binding protein [K03111]
- BN940_06531: hypothetical protein [K03111]
- BN940_17556: Ribonuclease HI [K03469; EC 3.1.26.4]
- BN940_09951: Ribonuclease HII [K03470; EC 3.1.26.4]
- BN940_12651: DNA polymerase I [K02335; EC 2.7.7.7]
- BN940_05236: DNA ligase [K01972; EC 6.5.1.2]

The pathway described above: DNA replication - Castellaniella defragrans
KEGG pathway cdn03030
Class: Genetic Information Processing > Replication and repair
